RNA processing > pre-mRNA splicing > U2-type-intron-specific major spliceosome > U2 small nuclear ribonucleoprotein particle (snRNP) > protein factor (U2B)
Brassica oleracea, MapMan bin assignment (PLAZA 5.0)

Identifier: 16.2.1.2.2
Parent bin: RNA processing > pre-mRNA splicing > U2-type-intron-specific major spliceosome > U2 small nuclear ribonucleoprotein particle (snRNP)

Genes assigned to this bin (1):
- BolC4t23563H
